Protein neddylation in Akanthomyces lecanii

Class: Protein modification. Proteins placed by automatic annotation (unreviewed entries).

Other members. Genes: LLEC1_01904 (A0A179I5Z8)
